Organism: Salipiger aestuarii. Proteins placed by automatic annotation (unreviewed entries).

Sub-pathway: 3-deoxy-D-manno-octulosonate from D-ribulose 5-phosphate
Step 2 of 3: 3-deoxy-8-phosphooctulonate synthase (EC 2.5.1.55). Genes: kdsA (ATI53_10077, A0A327YG09)
  D-arabinose 5-phosphate + phosphoenolpyruvate + H2O = 3-deoxy-alpha-D-manno-2-octulosonate-8-phosphate + phosphate [RHEA:14053]

Pathway: 3-deoxy-D-manno-octulosonate biosynthesis (carbohydrate biosynthesis) in Salipiger aestuarii.
